MapMan bin: Vesicle trafficking > ER export trafficking > Coat protein II (COPII) coatomer machinery > coat protein complex > Sec23/24 cargo adaptor subcomplex > component Sec23
Species: Triticum dicoccoides
Database: MapMan bin assignment (PLAZA 5.0)
Identifier: 22.1.1.1.3.1
Parent bin: Vesicle trafficking > ER export trafficking > Coat protein II (COPII) coatomer machinery > coat protein complex > Sec23/24 cargo adaptor subcomplex

Genes assigned to this bin (9):
- TRIDC4BG026380
- LOC119323476 (protein transport protein SEC23-like)
- TRIDC5BG059910
- LOC119301851 (protein transport protein SEC23-like)
- TRIDC4AG024010
- LOC119295175 (protein transport protein SEC23-like)
- TRIDC4AG036370
- LOC119303092 (protein transport protein sec23-1-like)
- LOC119310135 (protein transport protein SEC23-like)
